Proline biosynthesis in Chitiniphilus CD1

Genome GCF_025642115.1 (Betaproteobacteria); 4 of 4 orthologous groups present.

- ProB, Glutamate 5-kinase (COG0263; EC 2.7.2.11): N8I74_RS02565 (WP_263125357.1, 372 aa)
- ProA, Gamma-glutamyl phosphate reductase (COG0014; EC 1.2.1.41): N8I74_RS00880 (WP_263125019.1, 418 aa)
- ProC, Pyrroline-5-carboxylate reductase (COG0345; EC 1.5.1.2): N8I74_RS15500 (WP_263124013.1, 269 aa)
- OCDMu, Ornithine cyclodeaminase (COG2423; EC 4.3.1.12): N8I74_RS02020 (WP_263125252.1, 346 aa)
